Glycine, serine and threonine metabolism in unclassified Roseburia (metagenomic species pangenome msp_0805)
Subsystem of Gut microbiome atlas model msp_0805, a genome-scale metabolic model of unclassified Roseburia (metagenomic species pangenome msp_0805). It holds 18 reactions.
The model file names no subsystems; reactions are grouped by the subsystem or pathway that their identifiers have in BiGG, VMH, KEGG or MetaCyc, so a group may be only a fragment of its pathway.

1. ATP:L-aspartate 4-phosphotransferase, EC 2.7.2.4
   ATP + L-Aspartate + H+ <=> ADP + 4-Phospho-L-aspartate  (cytosol)

2. L-Aspartate-4-semialdehyde:NADP+ oxidoreductase (phosphorylating), EC 1.2.1.11
   NADP + Phosphate + L-Aspartate4-semialdehyde <=> NADPH + 4-Phospho-L-aspartate  (cytosol)

3. Sarcosine:oxygen oxidoreductase (demethylating), EC 1.5.3.1
   H2O + O2 + Sarcosine => H2O2 + Glycine + Formaldehyde  (cytosol)

4. Glycine:2-oxoglutarate aminotransferase, EC 2.6.1.4
   2-Oxoglutarate + Glycine <=> L-Glutamate + Glyoxalate  (cytosol)

5. 3-Phosphoserine:2-oxoglutarate aminotransferase, EC 2.6.1.52
   2-Oxoglutarate + phosphoserine <=> L-Glutamate + 3-Phosphonooxypyruvate  (cytosol)

6. L-2,4-diaminobutyrate:2-oxoglutarate 4-aminotransferase, EC 2.6.1.76
   L-Glutamate + L-Aspartate4-semialdehyde <=> 2-Oxoglutarate + L-2,4-Diaminobutyrate  (cytosol)

7. L-2,4-diaminobutanoate carboxy-lyase, EC 4.1.1.86
   H+ + L-2,4-Diaminobutyrate => CO2 + 1,3-Propanediamine  (cytosol)

8. 3-Phospho-D-glycerate:NAD+ 2-oxidoreductase, EC 1.1.1.95
   NADH + H+ + 3-Phosphonooxypyruvate => NAD + 3-Phosphoglycerate  (cytosol)

9. L-Serine:glyoxylate aminotransferase, EC 2.6.1.45
   Glyoxalate + L-Serine <=> Glycine + Hydroxypyruvate  (cytosol)

10. L-Threonine acetaldehyde-lyase, EC 4.1.2.5
   Glycine + Acetaldehyde => L-Threonine  (cytosol)

11. L-threonine ammonia-lyase, EC 4.3.1.19
   L-Threonine => NH3 + 2-Oxobutyrate  (cytosol)

12. L-Cystathionine Lysteine-lyase (deaminating), EC 4.4.1.1
   H2O + Cystathionine <=> NH3 + L-Cysteine + 2-Oxobutyrate  (cytosol)

13. 5,10-Methylenetetrahydrofolate:glycine hydroxymethyltransferase, EC 2.1.2.1
   H2O + Glycine + 5-10-Methylenetetrahydrofolate <=> L-Serine + Tetrahydrofolate  (cytosol)

14. L-serine ammonia-lyase, EC 4.2.1.13, 4.3.1.15, 4.3.1.17, 4.3.1.19
   L-Serine => NH3 + Pyruvate  (cytosol)

15. L-Serine:pyruvate aminotransferase, EC 2.6.1.51
   Pyruvate + L-Serine <=> L-Alanine + Hydroxypyruvate  (cytosol)

16. L-Serine hydro-lyase (adding indoleglycerol-phosphate), EC 4.2.1.20
   L-Serine + Indoleglycerol phosphate => H2O + L-Tryptophan + Glyceraldehyde3-phosphate  (cytosol)

17. O-Phospho-L-homoserine phospho-lyase (adding water), EC 4.2.3.1, 4.2.99.2
   H2O + O-Phospho-L-homoserine => Phosphate + H+ + L-Threonine  (cytosol)

18. L-Allothreonine acetaldehyde-lyase, EC 4.1.2.5
   L-Allothreonine => Glycine + Acetaldehyde  (cytosol)